Organism: Chlamydomonas reinhardtii
Source: MapMan bin assignment (PLAZA 5.0)

VAMP7-group component (6):
CHLRE_04g224750v5 CHLRE_04g224800v5 CHLRE_04g225850v5 CHLRE_04g225900v5 CHLRE_06g278172v5 CHLRE_12g554700v5

YKT6-group component (1):
CHLRE_17g728150v5

SEC22-group component (1):
CHLRE_12g554700v5

MapMan bin: Vesicle trafficking > post-Golgi trafficking > target membrane fusion > membrane fusion complexes > R-type SNARE longin components
Identifier: 22.3.5.1.5
Parent bin: Vesicle trafficking > post-Golgi trafficking > target membrane fusion > membrane fusion complexes
Child terms with annotated genes: Vesicle trafficking > post-Golgi trafficking > target membrane fusion > membrane fusion complexes > R-type SNARE longin components > VAMP7-group component (6); Vesicle trafficking > post-Golgi trafficking > target membrane fusion > membrane fusion complexes > R-type SNARE longin components > YKT6-group component (1); Vesicle trafficking > post-Golgi trafficking > target membrane fusion > membrane fusion complexes > R-type SNARE longin components > SEC22-group component (1)
